MapMan bin: RNA > regulation of transcription > histone acetyltransferases;RNA > regulation of transcription > bromodomain proteins
Species: Chlamydomonas reinhardtii
Database: MapMan bin assignment (MapMan 3, JGI v5.5)
Parent bin: RNA > regulation of transcription > histone acetyltransferases;RNA > regulation of transcription

Genes assigned to this bin (2):
- CHLRE_06g256200v5 (uncharacterized protein)
- CHLRE_02g141586v5 (uncharacterized protein)
